# Vesicle trafficking > endocytic trafficking > ubiquitylated cargo adaptation > cargo deubiquitination > deubiquitinase recruiting protein (BRO1)

Organism: Oryza brachyantha
Source: MapMan bin assignment (PLAZA 5.0)

Genes assigned to this bin (1):
- LOC102703622 (vacuolar-sorting protein BRO1)

Identifier: 22.4.3.2.2
Parent bin: Vesicle trafficking > endocytic trafficking > ubiquitylated cargo adaptation > cargo deubiquitination
